L-arabinose degradation via L-arabinitol in Aspergillus oryzae RIB40

Class: Carbohydrate degradation. Proteins placed by automatic annotation (unreviewed entries).

Sub-pathway: D-xylulose 5-phosphate from L-arabinose (fungal route)
Step 4 of 5: D-xylulose reductase (EC 1.1.1.9). Genes: AO090103000393 (Q2TY48), AO090020000676 (Q2U3P5), AO090020000647 (Q2U3R7), AO090020000635 (Q2U3S7), AO090009000575 (Q2UTV5)
  xylitol + NAD(+) = D-xylulose + NADH + H(+) [RHEA:20433]

Not placed at a step:
Other members. Genes: AO090701000411 (Q2U8J2), AO090023000346 (Q2UHR2)
